A KEGG organism pathway
Organism: Streptomyces akebiae (Prokaryotes > Bacteria > Actinomycetota > Streptomyces)
Projected from a reference pathway through KEGG orthologs, so not all of it need apply to this organism.

[Reaction sequence 1 (genes listed for only part of it)]
1. L-Aspartate 4-semialdehyde => 2-Amino-4,5-dihydroxy-6-oxo-7-(phosphooxy)heptanoate. 2-Amino-4,5-dihydroxy-6-oxo-7-(phosphooxy)heptanoate <=> Glycerone phosphate + L-Aspartate 4-semialdehyde (R10673, EC 4.1.2.56). Catalysed by 2-amino-4,5-dihydroxy-6-oxo-7-(phosphooxy)heptanoate synthase: K1J60_34235.
2. 2-Amino-4,5-dihydroxy-6-oxo-7-(phosphooxy)heptanoate => 3-Amino-4-hydroxybenzoate. 2-Amino-4,5-dihydroxy-6-oxo-7-(phosphooxy)heptanoate <=> 3-Amino-4-hydroxybenzoate + Orthophosphate + 2 H2O (R10469, EC 4.1.99.20). Catalysed by 3-amino-4-hydroxybenzoic acid synthase: K1J60_34230.
3. 3-Amino-4-hydroxybenzoate => Grixazone B. Reaction R10720. No gene is listed for this step.

[Further reactions]
Dimethylallyl diphosphate + Isopentenyl diphosphate <=> Diphosphate + Geranyl diphosphate (R01658, EC 2.5.1.1). Catalysed by geranylgeranyl diphosphate synthase, type I: K1J60_01170, K1J60_05315, K1J60_14555.
Geranyl diphosphate + Isopentenyl diphosphate <=> Diphosphate + trans,trans-Farnesyl diphosphate (R02003, EC 2.5.1.10). Catalysed by geranylgeranyl diphosphate synthase, type I: K1J60_01170, K1J60_05315, K1J60_14555.
trans,trans-Farnesyl diphosphate + Isopentenyl diphosphate <=> Diphosphate + Geranylgeranyl diphosphate (R02061, EC 2.5.1.29). Catalysed by geranylgeranyl diphosphate synthase, type I: K1J60_01170, K1J60_05315, K1J60_14555.

This pathway is Biosynthesis of various other secondary metabolites - Streptomyces akebiae.
KEGG pathway sakb00997
Class: Metabolism > Biosynthesis of other secondary metabolites
